L-arabinan degradation in Magnaporthiopsis poae ATCC 64411

Class: Glycan metabolism. Proteins placed by automatic annotation (unreviewed entries).

Other members. Genes: MAPG_08593 (A0A0C4E7S1), MAPG_09793 (A0A0C4EAV9), MAPG_11631 (A0A0C4EFS5)
